Organism: Eucalyptus grandis
Source: EgrandisCyc enzyme list, placed on PMN pathways by enzyme name (computationally predicted pathway/genome database)

Reactions in order:
1. H+ + phosphocholine + CTP => CDP-choline + diphosphate (EC 2.7.7.15)
   enzyme: CTP:phosphocholine cytidylyltransferase, encoded by Eucgr.A00914, Eucgr.D00020
2. a 1,2-diacyl-sn-glycerol + CDP-choline => a phosphatidylcholine + CMP + H+ (EC 2.7.8.2)
   enzyme: diacylglycerol cholinephosphotransferase, encoded by Eucgr.G02395, Eucgr.F03877
3. a phosphatidylcholine + H2O => a phosphatidate + choline + H+ (EC 3.1.4.4)
   enzyme: phosphatidylcholine cholineesterase, encoded by Eucgr.H03262, Eucgr.G00410, Eucgr.H03967, Eucgr.G00543, Eucgr.G00422, Eucgr.G00408, Eucgr.G00554, Eucgr.E01326, Eucgr.D01933, Eucgr.F03862, Eucgr.F03706, Eucgr.I02300, Eucgr.J02872, Eucgr.I02303, Eucgr.I02302, Eucgr.I02299, Eucgr.C02525, Eucgr.C01746, Eucgr.C02612, Eucgr.C02611, Eucgr.C04222, Eucgr.C02526, Eucgr.C02635

Genes (27): Eucgr.A00914, Eucgr.D00020, Eucgr.G02395, Eucgr.F03877, Eucgr.H03262, Eucgr.G00410, Eucgr.H03967, Eucgr.G00543, Eucgr.G00422, Eucgr.G00408, Eucgr.G00554, Eucgr.E01326, Eucgr.D01933, Eucgr.F03862, Eucgr.F03706, Eucgr.I02300, Eucgr.J02872, Eucgr.I02303, Eucgr.I02302, Eucgr.I02299, Eucgr.C02525, Eucgr.C01746, Eucgr.C02612, Eucgr.C02611, Eucgr.C04222, Eucgr.C02526, Eucgr.C02635

Pathway name: choline biosynthesis III

Identifier: PWY-3561
Pathway class: Choline Biosynthesis
Part of: superpathway of choline biosynthesis
Evidence in the reference record: computational

Summary (from the reference record of this pathway):
General information: Choline is a fundamental metabolite in plants because of its contribution to the synthesis of the membrane phospholipid phosphatidylcholine, which accounts for 40 to 60% of lipids in non-plastid plant membranes [PMID 12215503]. Choline is also a precursor for the formation of glycine betaine (glycine betaine biosynthesis III (plants)) in certain plants such as spinach, where this osmoprotectant is accumulated and confers also tolerance to salinity, drought, and other environmental stresses. In addition choline has been recognized as an essential nutrient for humans [PMID 11481443]. The choline biosynthetic pathway enables plants to decouple choline synthesis from lipid metabolism (Kennedy pathway - diacylglycerol and triacylglycerol biosynthesis) and provides them with the metabolic flexibility to adapt to environmental conditions where large and variable amounts of choline are beneficial for survival [PMID 11461929]. Pathway information: The first step in choline biosynthesis is the direct decarboxylation of serine to ethanolamine [PMID 11461929], which is catalyzed by a serine decarboxylase unique to plants [PMID 14634155]. Ethanolamine is widely recognized as the entrance compound to choline biosynthesis. The pathway variant displayed (nucleotide pathway) represents the biosynthetic route as found in diverse plant families. The synthesis of choline from ethanolamine may take place at three parallel pathways, where three consecutive N-methylation steps are carried out either on free-bases, phospho-bases [PMID 10799484], phosphatidyl-bases [PMID 11481443] or a mixture of the latter. The synthesis of intermediates on both the phospho-base and phosphatidyl-base level includes the nucleotide pathway via CDP-phosphoaminoalcohol and the methylation pathway. However, it has been pointed out that the synthesis of phosphatidylethanolamine and phosphatidylcholine is characterized by a high degree of interaction and furcation on the various levels of arising intermediates. Consequently, it has been assumed that the reactions embedded in the nucleotide and methylation pathways may be two characteristics of one overall phosphoaminoalcohol pathway for the formation of phosphatidylcholine in plants. The release of choline from the different pathway levels is also species-specific. Phosphocholine can either be directly dephosphorylated to release choline as observed in spinach [PMID 12232019] or incorporated into phosphatidylcholine with the subsequent release of choline, as in tobacco [PMID 10806254]. The latter reaction has been shown to be specifically catalyzed by phospholipase D (phospholipases) in castor bean [PMID 8051126]. Although a well-defined physiological role of phospholipase D (PLD) still await further research, progress has been made to assign some members of the heterogeneous family of PLD's to distinct cellular functions. The remaining enzymes involved in this pathway, phosphoaminoalcohol cytidylyltransferase and CDP-aminoalcohol phosphotransferase, cover a broader spectrum of substrates. This may be beneficial to process the heterogeneous mixture of possible substrates but it also indicates that the pathway flux is probably controlled more upstream.
